Pathway: bupivacaine pharmacodynamics pathway
Species: Heterocephalus glaber
Database: Rat Genome Database Pathway Ontology annotations
Description: The pathway of bupivacaine-target interaction and of the biochemical or physiological responses to drug. It acts mainly as a voltage-gated sodium channel blocker. Genetic variations can cause differences in the response of the organism to the drug.
Identifier: PW:0002194
Parent terms: is a bupivacaine drug pathway
Evidence codes: ISO sequence orthology

Genes annotated directly: ISO from SMPDB (29):
- Atp1b4 (ATPase Na+/K+ transporting family member beta 4)
- LOC101721060 (sodium/potassium-transporting ATPase subunit alpha-4)
- Kcnip2 (potassium voltage-gated channel interacting protein 2)
- Pcsk2 (proprotein convertase subtilisin/kexin type 2)
- Htr1a (5-hydroxytryptamine receptor 1A)
- Grin3a (glutamate ionotropic receptor NMDA type subunit 3A)
- Cacna2d2 (calcium voltage-gated channel auxiliary subunit alpha2delta 2)
- Cacnb1 (calcium voltage-gated channel auxiliary subunit beta 1)
- Drd1 (dopamine receptor D1)
- Slc6a3 (solute carrier family 6 member 3)
- Scn1b (sodium voltage-gated channel beta subunit 1)
- Oprm1 (opioid receptor mu 1)
- Chrna4 (cholinergic receptor nicotinic alpha 4 subunit)
- Adra1a (adrenoceptor alpha 1A)
- Slc6a4 (solute carrier family 6 member 4)
- Atp1a3 (ATPase Na+/K+ transporting subunit alpha 3)
- Scn10a (sodium voltage-gated channel alpha subunit 10)
- Chrnb2 (cholinergic receptor nicotinic beta 2 subunit)
- Slc6a2 (solute carrier family 6 member 2)
- Atp1b1 (ATPase Na+/K+ transporting subunit beta 1)
- Pomc (proopiomelanocortin)
- Grin2a (glutamate ionotropic receptor NMDA type subunit 2A)
- Atp1b2 (ATPase Na+/K+ transporting subunit beta 2)
- Cacna1a (calcium voltage-gated channel subunit alpha1 A)
- Grin1 (glutamate ionotropic receptor NMDA type subunit 1)
- Kcnd2 (potassium voltage-gated channel subfamily D member 2)
- Fxyd2 (FXYD domain containing ion transport regulator 2)
- Atp1a1 (ATPase Na+/K+ transporting subunit alpha 1)
- Atp1b3 (ATPase Na+/K+ transporting subunit beta 3)
